# beta-Alanine metabolism - Fontisphaera persica
KEGG pathway fpes00410
Organism: Fontisphaera persica (Prokaryotes > Bacteria > Verrucomicrobiota > Fontisphaera)
Projected from a reference pathway through KEGG orthologs, so not all of it need apply to this organism.
Class: Metabolism > Metabolism of other amino acids

Reactions:
beta-Alanine => Pantothenate. ATP + (R)-Pantoate + beta-Alanine <=> AMP + Diphosphate + Pantothenate (R02473, EC 6.3.2.1). Catalysed by pantoate--beta-alanine ligase: panC (NXS98_07895).
L-Aspartate => beta-Alanine. L-Aspartate <=> beta-Alanine + CO2 (R00489, EC 4.1.1.11). Catalysed by aspartate 1-decarboxylase: NXS98_12025.
